Cobalamine/B12 biosynthesis in Aquimarina AD10

Genome GCF_003443715.1 (Bacteroidota); 19 of 24 orthologous groups present.

- CysG, Uroporphyrinogen-III C-methyltransferase (COG0007; EC 2.1.1.107): D1816_RS11825 (WP_066316853.1, 257 aa), D1816_RS22755 (WP_118505836.1, 240 aa)
  uroporphyrinogen III + 2 S-adenosyl-L-methionine = precorrin-2 + 2 S-adenosyl-L-homocysteine + H(+)
- CobF, Precorrin-2 methylase (COG2243; EC 2.1.1.130): D1816_RS22895 (WP_233565288.1, 230 aa)
  precorrin-2 + S-adenosyl-L-methionine = precorrin-3A + S-adenosyl-L-homocysteine + H(+)
- CobJ, Precorrin-3B methylase (COG1010; EC 2.1.1.131): D1816_RS22890 (WP_118505859.1, 454 aa)
  precorrin-3B + S-adenosyl-L-methionine = precorrin-4 + S-adenosyl-L-homocysteine + 3 H(+)
- CobM, Precorrin-4 methylase (COG2875; EC 2.1.1.133;EC 2.1.1.271): D1816_RS22875 (WP_118505856.1, 618 aa)
  precorrin-4 + S-adenosyl-L-methionine = precorrin-5 + S-adenosyl-L-homocysteine; Co-precorrin-4 + S-adenosyl-L-methionine = Co-precorrin-5A + S-adenosyl-L-homocysteine + H(+)
- CobK, Precorrin-6x reductase (COG2099; EC 1.3.1.54): D1816_RS22870 (WP_118505855.1, 243 aa)
  precorrin-6B + NADP(+) = precorrin-6A + NADPH + 2 H(+)
- CobL, Precorrin-6B methylase 1 (COG2241; EC 2.1.1.132): D1816_RS22880 (WP_118505857.1, 395 aa)
  precorrin-6B + 2 S-adenosyl-L-methionine = precorrin-8X + 2 S-adenosyl-L-homocysteine + CO2 + 3 H(+)
- CobL, Precorrin-6B methylase 2 (COG2242; EC 2.1.1.132): D1816_RS22880 (WP_118505857.1, 395 aa)
  precorrin-6B + 2 S-adenosyl-L-methionine = precorrin-8X + 2 S-adenosyl-L-homocysteine + CO2 + 3 H(+)
- CobH, Precorrin-8X methylmutase CbiC/CobH (COG2082; EC 5.4.99.61): D1816_RS22890 (WP_118505859.1, 454 aa)
  precorrin-8X + 3 H(+) = hydrogenobyrinate
- CobB, Cobyrinic acid a,c-diamide synthase (COG1797; EC 6.3.5.9;EC6.3.5.11): D1816_RS22840 (WP_118505852.1, 430 aa)
  hydrogenobyrinate + 2 L-glutamine + 2 ATP + 2 H2O = hydrogenobyrinate a,c-diamide + 2 L-glutamate + 2 ADP + 2 phosphate + 2 H(+); cob(II)yrinate + 2 L-glutamine + 2 ATP + 2 H2O = cob(II)yrinate a,c diamide + 2 L-glutamate + 2 ADP + 2 phosphate + 2 H(+)
- CobN, Cobalamin biosynthesis protein CobN, Mg-chelatase (COG1429; EC 6.6.1.2): D1816_RS22835 (WP_118505851.1, 1248 aa)
  hydrogenobyrinate a,c-diamide + Co(2+) + ATP + H2O = cob(II)yrinate a,c diamide + ADP + phosphate + 5 H(+)
- PduO, Cob(II)alamin adenosyltransferase (COG2096; EC 2.5.1.17): D1816_RS22900 (WP_066314239.1, 195 aa), D1816_RS24180 (WP_118506019.1, 191 aa)
  (1) 2 cob(II)alamin + reduced [electron-transfer flavoprotein] + 2 ATP = 2 adenosylcob(III)alamin + 2 triphosphate + oxidized [electron-transfer flavoprotein] + 3 H(+). (2) 2 cob(II)yrinate a,c diamide + reduced [electron-transfer flavoprotein] + 2 ATP = 2 adenosylcob(III)yrinate a,c-diamide + 2 triphosphate + oxidized [electron-transfer flavoprotein] + 3 H(+)
- CobQ, Cobyric acid synthase (COG1492; EC 6.3.5.10): D1816_RS22720 (WP_118505829.1, 488 aa)
  adenosylcob(III)yrinate a,c-diamide + 4 L-glutamine + 4 ATP + 4 H2O = adenosylcob(III)yrate + 4 L-glutamate + 4 ADP + 4 phosphate + 4 H(+)
- CbiB, Cobalamin biosynthesis protein CobD/CbiB (COG1270; EC 6.3.1.10): D1816_RS22730 (WP_118505831.1, 310 aa)
  (1) (R)-1-aminopropan-2-yl phosphate + adenosylcob(III)yrate + ATP = adenosylcob(III)inamide phosphate + ADP + phosphate + H(+). (2) (R)-1-aminopropan-2-ol + adenosylcob(III)yrate + ATP = adenosylcob(III)inamide + ADP + phosphate + H(+)
- CobU, Adenosyl cobinamide kinase/adenosyl cobinamide phosphate guanylyltransferase (COG2087; EC 2.7.7.62;EC 2.7.1.156): D1816_RS01180 (WP_118500869.1, 170 aa)
  adenosylcob(III)inamide phosphate + GTP + H(+) = adenosylcob(III)inamide-GDP + diphosphate; (1) adenosylcob(III)inamide + GTP = adenosylcob(III)inamide phosphate + GDP + H(+). (2) adenosylcob(III)inamide + ATP = adenosylcob(III)inamide phosphate + ADP + H(+)
- CobS, Cobalamin synthase CobS (adenosylcobinamide-GDP ribazoletransferase) (COG0368; EC 2.7.8.26): D1816_RS01165 (WP_066311880.1, 254 aa)
  (1) alpha-ribazole + adenosylcob(III)inamide-GDP = adenosylcob(III)alamin + GMP + H(+). (2) alpha-ribazole 5'-phosphate + adenosylcob(III)inamide-GDP = adenosylcob(III)alamin 5'-phosphate + GMP + H(+)
- SirB, Sirohydrochlorin ferrochelatase (COG2138; EC 4.99.1.3): D1816_RS22760 (WP_118505837.1, 312 aa)
  (1) Co-sirohydrochlorin + 2 H(+) = sirohydrochlorin + Co(2+). (2) Co-precorrin-2 + 3 H(+) = precorrin-2 + Co(2+)
- CbiG, Cobalt-precorrin 5A hydrolase (COG2073; EC 3.7.1.12): D1816_RS22875 (WP_118505856.1, 618 aa)
  Co-precorrin-5A + H2O = Co-precorrin-5B + acetaldehyde + H(+)
- CbiD, Cobalt-precorrin-5B methyltransferase (COG1903; EC 2.1.1.195): D1816_RS22865 (WP_118505854.1, 365 aa)
  Co-precorrin-5B + S-adenosyl-L-methionine = Co-precorrin-6A + S-adenosyl-L-homocysteine
- CobT, NaMN:DMB phosphoribosyltransferase (COG2038; EC 2.4.2.21): D1816_RS01175 (WP_118500868.1, 345 aa)
  5,6-dimethylbenzimidazole + nicotinate beta-D-ribonucleotide = alpha-ribazole 5'-phosphate + nicotinate + H(+)
Not found in this genome: CobT2 (COG4547), BtuR (COG2109), CobY (COG2266), CbiK (COG4822), CbiZ (COG1865)
